One subsystem of EMBL GEMs Bacillus lentus NBRC 16444, a genome-scale metabolic model of Bacillus lentus NBRC 16444: 3 reactions and 5 genes.
The model file names no subsystems; reactions are grouped by the subsystem or pathway that their identifiers have in BiGG, VMH, KEGG or MetaCyc, so a group may be only a fragment of its pathway.

1. Alcohol dehydrogenase  glycerol  NADP, EC 1.1.1.72
   D-Glyceraldehyde + H+ + NADPH => Glycerol + NADP+  (cytosol)
   Genes: WP_066136460.1 or WP_066138594.1

2. Dihydroxyacetone kinase, EC 2.7.1.29
   ATP + Dihydroxyacetone => ADP + Dihydroxyacetone phosphate + H+  (cytosol)
   Genes: WP_066141845.1

3. D-Glyceraldehyde dehydrogenase, EC 1.2.1.3
   D-Glyceraldehyde + H2O + NAD+ => (R)-Glycerate + 2 H+ + NADH  (cytosol)
   Genes: WP_066136815.1 or WP_066138205.1

Subsystem: Glycerolipid metabolism